GDP-alpha-D-mannose biosynthesis in Fonsecaea pedrosoi CBS 271.37

Class: Nucleotide-sugar biosynthesis. Proteins placed by automatic annotation (unreviewed entries).

Sub-pathway: alpha-D-mannose 1-phosphate from D-fructose 6-phosphate
Step 1 of 2: mannose-6-phosphate isomerase (EC 5.3.1.8). Genes: Z517_09796 (A0A0D2GFD4), Z517_03963 (A0A0D2GQV2)
  D-mannose 6-phosphate = D-fructose 6-phosphate [RHEA:12356]
Step 2 of 2: phosphomannomutase (EC 5.4.2.8). Genes: Z517_02172 (A0A0D2HEQ5)
  alpha-D-mannose 1-phosphate = D-mannose 6-phosphate [RHEA:11140]

Sub-pathway: GDP-alpha-D-mannose from alpha-D-mannose 1-phosphate (GTP route)
Step 1 of 1: mannose-1-phosphate guanylyltransferase (EC 2.7.7.13). Genes: Z517_12178 (A0A0D2G0A8)
  alpha-D-mannose 1-phosphate + GTP + H(+) = GDP-alpha-D-mannose + diphosphate [RHEA:15229]

Not placed at a step:
Other members. Genes: Z517_09247 (A0A0D2G7Y9)
